Glutathione metabolism in Botrimarina colliarenosi

Class: Sulfur metabolism. Proteins placed by automatic annotation (unreviewed entries).

Member: glutathione gamma-glutamate hydrolase (EC 3.4.19.13); gamma-glutamyltransferase (EC 2.3.2.2). Genes: ggt_2 (Pla108_39430, A0A5C6A1K2)
  an S-substituted glutathione + H2O = an S-substituted L-cysteinylglycine + L-glutamate [RHEA:59468]
  an N-terminal (5-L-glutamyl)-[peptide] + an alpha-amino acid = 5-L-glutamyl amino acid + an N-terminal L-alpha-aminoacyl-[peptide] [RHEA:23904]
  glutathione + H2O = L-cysteinylglycine + L-glutamate [RHEA:28807]
